KBase model GCF_000015765.1: Valine, leucine and isoleucine degradation
Organism: Methanocorpusculum labreanum Z
3 reactions and 1 gene.
The model file names no subsystems; reactions are grouped by the subsystem or pathway that their identifiers have in BiGG, VMH, KEGG or MetaCyc, so a group may be only a fragment of its pathway.

reaction | equation | compartment | EC | gene rule | PMID
L-Isoleucine:2-oxoglutarate aminotransferase | 2-Oxoglutarate + L-Isoleucine <=> L-Glutamate + 3MOP | cytosol | 2.6.1.42 | ilvE [MLAB_RS02515] | -
L-Valine:2-oxoglutarate aminotransferase | 2-Oxoglutarate + L-Valine <=> L-Glutamate + 3-Methyl-2-oxobutanoate | cytosol | 2.6.1.42, 2.6.1.6 | ilvE [MLAB_RS02515] | -
L-Leucine:2-oxoglutarate aminotransferase | 2-Oxoglutarate + L-Leucine <=> L-Glutamate + 4MOP | cytosol | 2.6.1.42, 2.6.1.6, 2.6.1.67 | ilvE [MLAB_RS02515] | -